A KEGG organism pathway
Organism: Nitrosopumilus piranensis (Prokaryotes > Archaea > Nitrososphaerota > Nitrosopumilus)
Derived from the reference map by orthology, which does not show that the pathway is active here.
Only part of this genome's gene assignments is listed here.

[Genes]
  psmA (NPIRD3C_0811): Proteasome subunit alpha [K03432; EC 3.4.25.1]
  psmA (NPIRD3C_1410): Proteasome subunit alpha [K03432; EC 3.4.25.1]
  psmB (NPIRD3C_0178): Proteasome subunit beta 2 [K03433; EC 3.4.25.1]
  psmB (NPIRD3C_1552): Proteasome subunit beta 1 [K03433; EC 3.4.25.1]

Name of this pathway: Proteasome - Nitrosopumilus piranensis
KEGG pathway nid03050
Class: Genetic Information Processing > Folding, sorting and degradation
